Pathway: Homologous recombination - Weissella koreensis
KEGG pathway wko03440
Organism: Weissella koreensis (Prokaryotes > Bacteria > Bacilli > Weissella)
Genes are placed on KEGG's reference pathway by orthology. The organism may not use every step.
Class: Genetic Information Processing > Replication and repair

Homologous recombination (HR) is essential for the accurate repair of DNA double-strand breaks (DSBs), potentially lethal lesions. HR takes place in the late S-G2 phase of the cell cycle and involves the generation of a single-stranded region of DNA, followed by strand invasion, formation of a Holliday junction, DNA synthesis using the intact strand as a template, branch migration and resolution. It is investigated that RecA/Rad51 family proteins play a central role. The breast cancer susceptibility protein Brca2 and the RecQ helicase BLM (Bloom syndrome mutated) are tumor suppressors that maintain genome integrity, at least in part, through HR.

## Genes
- WKK_05890: single-strand DNA-specific exonuclease RecJ [K07462; EC 3.1.-.-]
- WKK_02515: single-stranded DNA binding protein [K03111]
- WKK_03870: recombination protein F [K03629]
- WKK_05770: recombination protein O [K03584]
- recR (WKK_04320): recombination protein RecR [K06187]
- recA (WKK_05850): recombinase A [K03553]
- WKK_00380: DNA polymerase I [K02335; EC 2.7.7.7]
- ruvA (WKK_00810): Holliday junction DNA helicase RuvA [K03550]
- ruvB (WKK_00805): Holliday junction DNA helicase RuvB [K03551; EC 5.6.2.4]
- WKK_00615: ATP-dependent DNA helicase RecG [K03655; EC 5.6.2.4]
- WKK_05995: exonuclease V subunit alpha [K03581; EC 3.1.11.5]
- WKK_06255: DNA polymerase III, alpha subunit [K02337; EC 2.7.7.7]
- WKK_04840: DNA polymerase III PolC [K03763; EC 2.7.7.7]
- WKK_03860: DNA polymerase III subunit beta [K02338; EC 2.7.7.7]
- WKK_04315: DNA polymerase III subunits gamma and tau [K02343; EC 2.7.7.7]
- holA (WKK_01460): DNA polymerase III subunit delta [K02340; EC 2.7.7.7]
- WKK_04340: DNA polymerase III subunit delta' [K02341; EC 2.7.7.7]
- WKK_01970: Exonuclease RNase T and DNA polymerase III [K02342; EC 2.7.7.7]
- WKK_00710: DNA replication factor Y [K04066; EC 5.6.2.4]
